AGORA2 Streptococcus pyogenes MGAS9429: Phenylalanine metabolism
Organism: Streptococcus pyogenes MGAS9429
10 reactions and 11 genes.

reaction | equation | compartment | EC | gene rule | PMID
DDPA: 3-deoxy-D-arabino-heptulosonate 7-phosphate synthetase | D-Erythrose 4-phosphate + Water + Phosphoenolpyruvate → 2-Dehydro-3-deoxy-D-arabino-heptonate 7-phosphate + hydrogenphosphate | cytosol | 4.1.2.15 | unknown genes and g.1107.peg.446 | -
DHQS: 3-dehydroquinate synthase | 2-Dehydro-3-deoxy-D-arabino-heptonate 7-phosphate → 3-Dehydroquinate + hydrogenphosphate | cytosol | 4.2.3.4 | g.1107.peg.585 | -
DHQTi: 3-dehydroquinate dehydratase, irreversible | 3-Dehydroquinate → 3-Dehydroshikimate + Water | cytosol | 4.2.1.10 | g.1107.peg.1128 | -
SHK3Dr: shikimate dehydrogenase | 3-Dehydroshikimate + proton + Nicotinamide adenine dinucleotide phosphate - reduced ⇌ Nicotinamide adenine dinucleotide phosphate + Shikimate | cytosol | 1.1.1.25 | g.1107.peg.1443 or g.1107.peg.784 | -
SHKK: shikimate kinase | ATP + Shikimate → ADP + proton + Shikimate 5-phosphate | cytosol | 2.7.1.71 | 370551.3.peg.1143 | -
PSCVT: 3-phosphoshikimate 1-carboxyvinyltransferase | Phosphoenolpyruvate + Shikimate 5-phosphate ⇌ 5-O-(1-Carboxyvinyl)-3-phosphoshikimate + hydrogenphosphate | cytosol | 2.5.1.19 | 370551.3.peg.1144 | -
CHORS: chorismate synthase | 5-O-(1-Carboxyvinyl)-3-phosphoshikimate → chorismate + hydrogenphosphate | cytosol | 4.2.3.5 | 370551.3.peg.680 | -
CHORM: chorismate mutase | chorismate → Prephenate | cytosol | 5.4.99.5 | 370551.3.peg.602 | -
LARGNAT: L-arogenate:2-oxoglutarate aminotransferase | L-Arogenate + Oxaloacetate ⇌ L-aspartate + Prephenate | cytosol | 2.6.1.57 | 370551.3.peg.527 | -
PHYCBOXL: L-Phenylalanine Carboxy-Lyase | proton + L-phenylalanine → Carbon dioxide + 2-phenylethanamine | cytosol | 4.1.1.28, 4.1.1.53 | g.1107.peg.1564 | -